Organism: Rattus rattus
Source: Rat Genome Database Pathway Ontology annotations
Evidence codes: ISO sequence orthology

Genes annotated directly: ISO from SMPDB (11):
Gck, Treh, Atp1b2, Slc5a1, Slc2a2, Atp1a3, Fxyd2, Atp1b4, Atp1b3, Atp1a1, Atp1b1

Pathway: trehalose degradation pathway
Those metabolic reactions involved in the degradation of trehalose. While the synthesis of trehalose does not take place in vertebrates, the catabolic route of its metabolism does occur.
Identifier: PW:0001300
Parent terms: is a trehalose metabolic pathway
